Polypeptide chain elongation in Cellulomonas gilvus ATCC 13127

Class: Protein biosynthesis. Proteins placed by automatic annotation (unreviewed entries).

Other members. Genes: efp (Celgi_1791, F8A6U4)
